Organism: Bos taurus

Receptors in cell-cell communication lists:
1. [this ligand]: listed by ConnectomeDB2025; inferred from the human pair; PMID 25799045

Ligand: SLAMF8